Cell cycle organisation > organelle division > plastid division > FtsZ ring placement > assembly factor (MinE)
Panicum hallii, MapMan bin assignment (PLAZA 5.0)

Identifier: 13.6.1.2.3
Parent bin: Cell cycle organisation > organelle division > plastid division > FtsZ ring placement

Genes assigned to this bin (1):
- Pahal.3G435700
